Gut microbiome atlas model msp_1822, a genome-scale metabolic model of unclassified Selenomonas (metagenomic species pangenome msp_1822): subsystems with one or two reactions
The model file names no subsystems; reactions are grouped by the subsystem or pathway that their identifiers have in BiGG, VMH, KEGG or MetaCyc, so a group may be only a fragment of its pathway.

(aminomethyl)phosphonate degradation
- H2O + PPi -> 2 Phosphate + 2 H+ in the cytosol. Pyrophosphate phosphohydrolase (EC 3.6.1.1), no gene assigned.

Vitamin B6 metabolism
- ATP + Pyridoxal -> ADP + Pyridoxal phosphate in the cytosol. ATP:pyridoxal 5'-phosphotransferase (EC 2.7.1.35), no gene assigned.

beta-Alanine metabolism
- H+ + Malonyl-CoA -> CO2 + Acetyl-CoA in the cytosol. Malonyl-CoA carboxy-lyase (EC 4.1.1.9), no gene assigned.

D-Alanine metabolism
- L-Alanine <-> D-Alanine in the cytosol. L-Alanine racemase (EC 5.1.1.1), no gene assigned.
- ATP + 2 D-Alanine -> ADP + Phosphate + H+ + Ala-Ala in the cytosol. D-AlanineD-Alanine ligase (ADP-forming) (EC 6.3.2.4), no gene assigned.

superpathway of chorismate metabolism
- H2O + GTP -> Formate + H+ + 7,8-Dihydroneopterin 3'-triphosphate in the cytosol. GTP 7,8-8,9-dihydrolase (EC 3.5.4.16), no gene assigned.

Lysine degradation
- L-Lysine + H+ -> CO2 + Cadaverine in the cytosol. L-Lysine carboxy-lyase (EC 4.1.1.18), no gene assigned.
- Glycine + 4-Trimethylammoniobutanal <-> 3-Hydroxy-N6,N6,N6-trimethyl-L-lysine in the cytosol. 5,10-Methylenetetrahydrofolate:glycine hydroxymethyltransferase (EC 2.1.2.1, 4.1.2.-), no gene assigned.

Glutathione metabolism
- H2O + GSH <-> L-Glutamate + Cys-Gly in the cytosol. glutathione hydralase (periplasmic) (EC 2.3.2.2, 3.4.11.4), no gene assigned.
- H2O + Cys-Gly <-> Glycine + L-Cysteine in the cytosol. membrane alanyl aminopeptidase (EC 3.4.11.2, 3.4.11.1, 3.4.11.23, 3.4.13.3), no gene assigned.

Sulfur metabolism
- H2O + 3-phosphoadenylylsulfate -> Phosphate + H+ + APS in the cytosol. 3'-Phospho-5'-adenylyl sulfate 3'(2')-phosphohydrolase (EC 3.1.3.7), no gene assigned.
- H2O + O2 + Sulfite -> H2O2 + Sulfate + H+ in the cytosol. Sulfite:oxygen oxidoreductase (EC 1.8.3.1), no gene assigned.

Nitrogen metabolism
- 2 H2O + R-CN <-> NH3 + Carboxylic acid in the cytosol. Nitrile aminohydrolase (EC 3.5.5.1, 3.5.5.2, 3.5.5.5, 3.5.5.7), no gene assigned.
- ADP + Carbamoylphosphate -> ATP + H+ + Carbamate in the cytosol. ATP:carbamate phosphotransferase (EC 2.7.2.2), no gene assigned.

S-methyl-5-thio-alpha-D-ribose 1-phosphate degradation II
- MTTL + O-Acetyl-L-homoserine -> Acetate + L-Methionine + H+ in the cytosol. O-Acetyl-L-homoserine acetate-lyase (adding methanethiol) (EC 2.5.1.49, 4.2.99.10), no gene assigned.

Valine, leucine and isoleucine degradation
- L-methylmalonyl-CoA <-> Succinyl-CoA in the cytosol. (R)-2-Methyl-3-oxopropanoyl-CoA CoA-carbonylmutase (EC 5.4.99.2), no gene assigned.

Glycerophospholipid metabolism
- CTP + Glycerol-3-phosphate <-> PPi + CDPglycerol in the cytosol. CTP:sn-glycerol-3-phosphate cytidylyltransferase (EC 2.7.7.39), no gene assigned.

Propanoate metabolism
- NADH + H+ + 2-Oxobutyrate -> NAD + 2-Hydroxybutyrate in the cytosol. 2-Hydroxybutyrate:NAD+ oxidoreductase (EC 1.1.1.27), no gene assigned.

Biotin metabolism
- PPi + Biotinyl-5-AMP -> ATP + H+ + BIOT in the cytosol. Biotin:CoA ligase (AMP-forming) (EC 6.2.1.11, 6.3.4.9, 6.3.4.10, 6.3.4.11, 6.3.4.15), no gene assigned.
- Biotinyl-5-AMP + Apo-[carboxylase] -> AMP + Holo-[carboxylase] in the cytosol. Biotinyl-5'-AMP:apo-[carboxylase] ligase (AMP-forming) (EC 6.3.4.9, 6.3.4.10, 6.3.4.11, 6.3.4.15), no gene assigned.

Inositol phosphate metabolism
- H2O + Inositol 1-phosphate -> Phosphate + H+ + L-Inositol in the cytosol. myo-Inositol 1-phosphate phosphahydrolase (EC 3.1.3.25), no gene assigned.
- H2O + Inositol 4-phosphate -> Phosphate + H+ + L-Inositol in the cytosol. myo-Inositol 4-phosphate phosphahydrolase (EC 3.1.3.25), no gene assigned.

Benzoate degradation
- NADPH + O2 + 2 H+ + 4-Hydroxybenzoate -> H2O + NADP + CO2 + Quinol in the cytosol. 4-hydroxybenzoate,NADPH:oxygen oxidoreductase (1-hydroxylating, (EC 1.14.13.64), no gene assigned.
- H+ + Glutaconyl-1-CoA -> CO2 + Crotonyl-CoA in the cytosol. Glutaconyl-1-CoA carboxy-lyase (EC 4.1.1.70), no gene assigned.

Glyoxylate and dicarboxylate metabolism
- H2O + 2-Phosphoglycolate -> Phosphate + H+ + Glycolate in the cytosol. 2-Phosphoglycolate phosphohydrolase (EC 3.1.3.18), no gene assigned.

Synthesis and degradation of ketone bodies
- HMG-CoA <-> Acetyl-CoA + Acetoacetate in the cytosol. (S)-3-Hydroxy-3-methylglutaryl-CoA acetoacetate-lyase (EC 4.1.3.4), no gene assigned.

superpathway of (Kdo)2-lipid A biosynthesis
- D-Arabinose5-phosphate <-> D-Ribulose5-phosphate in the cytosol. D-Arabinose-5-phosphate ketol-isomerase (EC 5.3.1.13), no gene assigned.

Carbon fixation in photosynthetic organisms
- Sedoheptulose 1,7-bisphosphate <-> Glycerone-phosphate + D-Erythrose4-phosphate in the cytosol. Sedoheptulose 1,7-bisphosphate D-glyceraldehyde-3-phosphate-lyase (EC 4.1.2.13), no gene assigned.

sedoheptulose bisphosphate bypass
- ATP + Sedoheptulose7-phosphate -> ADP + Sedoheptulose 1,7-bisphosphate in the cytosol. ATP:Sedoheptulose 7-phosphate 1-phosphotransferase (EC 2.7.1.11), no gene assigned.

L-lysine biosynthesis I
- Pyruvate + L-Aspartate4-semialdehyde -> 2 H2O + H+ + Dihydrodipicolinate in the cytosol. L-Aspartate-4-semialdehyde hydro-lyase (adding pyruvate and (EC 4.2.1.52), no gene assigned.

C5-Branched dibasic acid metabolism
- ATP + CoA + Itaconate <-> ADP + Phosphate + Itaconyl-CoA in the cytosol. Itaconate:CoA ligase (ADP-forming) (EC 6.2.1.5), no gene assigned.

Taurine and hypotaurine metabolism
- H2O + NAD + 3-Sulfinoalanine -> NADH + H+ + L-Cysteate in the cytosol. rxn01758, no gene assigned.

Tyrosine metabolism
- ATP + CoA + H+ + 4-Hydroxyphenylacetate -> PPi + AMP + 4-Hydroxyphenylacetyl-CoA in the cytosol. 4-Hydroxyphenylacetate:CoA ligase (AMP-forming) (EC 6.2.1.30, 6.2.1.-), no gene assigned.

Tryptophan metabolism
- 2 H2O + 3-Indoleacetonitrile <-> NH3 + Indoleacetate in the cytosol. 3-Indoleacetonitrile aminohydrolase (EC 3.5.5.1), no gene assigned.
- H2O + Indole-3-acetamide -> NH3 + Indoleacetate in the cytosol. Indole-3-acetamide amidohydrolase (EC 3.5.1.4), no gene assigned.

Sphingolipid metabolism
- H2O + LacCer -> beta D-Galactose + Glucocerebroside in the cytosol. beta-D-Galactosyl-1,4-beta-D-glucosylceramide galactohydrolase (EC 3.2.1.23), no gene assigned.
- H2O + LacCer -> Galactose + Glucocerebroside in the cytosol. beta-D-Galactosyl-1,4-beta-D-glucosylceramide galactohydrolase (EC 3.2.1.23), no gene assigned.

superpathway of seleno-compound metabolism
- O-Acetyl-L-serine + Selenide <-> Acetate + H+ + Selenocysteine in the cytosol. O3-Acetyl-L-serine acetate-lyase (adding hydrogen sulfide) (EC 2.5.1.47), no gene assigned.

D-Arginine and D-ornithine metabolism
- H2O + NADP + 2,4-Diaminopentanoate <-> NADPH + NH3 + H+ + 2-Amino-4-oxopentanoate in the cytosol. D-threo-2,4-diaminopentanoate:NADP+ oxidoreductase(phosphorylating) (EC 1.2.1.12, 1.4.1.12), no gene assigned.

lactose degradation II
- H2O + 3-Ketolactose -> beta-D-Glucose + 3-Keto-beta-D-galactose in the cytosol. 3-Ketolactose galactohydrolase (EC 3.2.1.23), no gene assigned.

Phenylpropanoid biosynthesis
- H2O + beta-D-Glucosyl-2-coumarinate -> D-Glucose + 2-Coumarinate in the cytosol. beta-D-Glucosyl-2-coumarinate glucohydrolase (EC 3.2.1.21), no gene assigned.

Aminobenzoate degradation
- NADPH + H+ + Chinone -> NADP + Quinol in the cytosol. NADPH:p-benzoquinone oxidoreductase (EC 1.6.5.6, 1.6.5.2), no gene assigned.
- 2 H2O + Cyanobenzene <-> NH3 + Benzoate in the cytosol. Nitrile aminohydrolase (EC 3.5.5.1), no gene assigned.

poly(ribitol phosphate) wall teichoic acid biosynthesis I (B. subtilis)
- UDP-N-acetyl-D-mannosamine + Undecaprenyl diphospho N-acetyl-glucosamine <-> UDP + N-Acetyl-beta-D-mannosaminyl-1,4-N-acetyl-D- glucosaminyldiphosphoundecaprenol in the cytosol. UDP-N-acetyl-D-mannosamine:N-acetyl-beta-D- (EC 2.4.1.187), no gene assigned.

Bisphenol degradation
- Acetate + Quinol -> H2O + 4-Hydroxyphenylacetate in the cytosol. aryl-ester hydrolase (EC 3.1.1.2), no gene assigned.

long-chain fatty acid activation
- ATP + CoA + H+ + Myristic acid -> PPi + AMP + Myristoyl-CoA in the cytosol. fatty-acid--CoA ligase (tetradecanoate) (EC 6.2.1.3), no gene assigned.

Fatty Acid Degradation
- NAD + Reduced rubredoxin <-> NADH + H+ + Oxidized rubredoxin in the cytosol. Rubredoxin:NAD+ oxidoreductase (EC 1.18.1.1, 1.18.1.4), no gene assigned.

Glycosphingolipid biosynthesis - ganglio series
- H2O + GM2 -> N-Acetyl-D-chondrosamine + GM3 in the cytosol. N-Acetyl-D-galactosaminyl-(N-acetylneuraminyl)-D-galactosyl-D- (EC 3.2.1.52), no gene assigned.

UREA CYCLE
- 2 ATP + NH3 + H2CO3 -> 2 ADP + Phosphate + H+ + Carbamoylphosphate in the cytosol. rxn07456 (EC 6.3.5.5), no gene assigned.

Ascorbate and aldarate metabolism
- H2O + L-Galactose 1-phosphate -> Phosphate + H+ + L-Galactose in the cytosol. rxn07489 (EC 3.1.3.-), no gene assigned.

Biosynthesis of unsaturated fatty acids
- NADPH + H+ + 3-Oxostearoyl-CoA -> NADP + 3-Hydroxystearoyl-CoA in the cytosol. rxn07573 (EC 1.1.1.-), no gene assigned.

Styrene degradation
- NH3 + PACT -> 2 H2O + H+ + Benzyl cyanide in the cytosol. phenylacetonitrile aminohydrolase (EC 3.5.5.1), no gene assigned.

enterobacterial common antigen biosynthesis
- UDP-N-acetylglucosamine + Undecaprenylphosphate <-> UMP + Undecaprenyl diphospho N-acetyl-glucosamine in the cytosol. UDP-N-acetylglucosamine:undecaprenylphosphate N-acetylglucosamine -1-phosphate transferase (EC 2.7.8.33), no gene assigned.

superpathway of branched chain amino acid biosynthesis
- NADPH + H+ + 2-Aceto-2-hydroxybutanoate -> NADP + 2,3-Dihydroxy-3-methylvalerate in the cytosol. ketol-acid reductoisomerase (2-Acetolactate) (EC 1.1.1.86), no gene assigned.

superpathway of phospholipid biosynthesis I (bacteria)
- Glycerol-3-phosphate + strcoa -> CoA + 1-octadecanoyl-sn-glycerol 3-phosphate in the cytosol. stearoyl-glycerol-3-phosphate O-acyltransferase (EC 2.3.1.15), no gene assigned.

Drug metabolism - other enzymes
- NH3 + Doxifluridine -> H2O + H+ + 5'-Deoxy-5-fluorocytidine in the cytosol. 5'-deoxy-5-fluorocytidine aminohydrolase (EC 3.5.4.5), no gene assigned.
- H2O + NAD + 6-Thioinosine 5'-monophosphate <-> NADH + H+ + 6-Thioxanthine 5'-monophosphate in the cytosol. 6-thioinosine 5'-monophosphate:NAD+ oxidoreductase (EC 1.1.1.205), no gene assigned.

Drug metabolism - cytochrome P450
- H2O + Monoethylglycinexylidide <-> H+ + 2,6-DMA + N-Ethylglycine in the cytosol. Monoethylglycinexylidide amidohydrolase (EC 3.1.1.1), no gene assigned.

Primary bile acid biosynthesis
- NADPH + O2 + H+ + 3alpha,7alpha-Dihydroxy-5beta-cholestan-26-al <-> H2O + NADP + 3alpha,7alpha-Dihydroxy-5beta-cholestanate in the cytosol. 3alpha,7alpha-dihydroxy-5beta-cholestanate,NADPH:oxygenoxidoreductase (26-hydroxylating) (EC 1.14.13.15), no gene assigned.

ATP biosynthesis
- ADP [cytosol] + Phosphate [cytosol] + 4 H+ [extracellularC] -> H2O [cytosol] + ATP [cytosol] + 3 H+ [cytosol]. ATP synthase (four protons for one ATP) (periplasm) (EC 3.6.3.14, 7.1.2.2), no gene assigned.

L-leucine degradation I
- ADP + Phosphate + Isovaleryl-CoA -> ATP + CoA + Isovaleric acid in the cytosol. 4-Methyl-2-oxopentanoate:NAD+ oxidoreductase (EC 1.2.1.25), no gene assigned.